RNA processing > messenger ribonucleoparticle (mRNP) export > TREX/THO mRNP trafficking complex > THO subcomplex > component THOC1/HPR1
Vaccinium macrocarpon, MapMan bin assignment (PLAZA 5.0)

Identifier: 16.10.1.1.1
Parent bin: RNA processing > messenger ribonucleoparticle (mRNP) export > TREX/THO mRNP trafficking complex > THO subcomplex

Genes assigned to this bin (1):
- vmacro13769
